Propanoyl-CoA degradation in Cochlearius cochlearius

Class: Metabolic intermediate metabolism. Proteins placed by automatic annotation (unreviewed entries).

Sub-pathway: succinyl-CoA from propanoyl-CoA
Step 1 of 3: propionyl-CoA carboxylase (EC 6.4.1.3). Genes: Pcca (COCCOC_R04168, A0A7K8PUZ8)
  propanoyl-CoA + hydrogencarbonate + ATP = (S)-methylmalonyl-CoA + ADP + phosphate + H(+) [RHEA:23720]
  butanoyl-CoA + hydrogencarbonate + ATP = (2S)-ethylmalonyl-CoA + ADP + phosphate + H(+) [RHEA:59520]
